Organism: Brachypodium distachyon

Inferred computationally, by protein orthology, from the curated rice pathway; names of forms and residue numbers follow that pathway's proteins.

Steps, following the curated links (steps without a link are placed after those that make their inputs), forming a cycle whose starting point here is arbitrary:

Step 1. UTP--glucose-1-phosphate uridylyltransferase
Equation: PPi + UDP-Glc → G1P + UTP
Takes place in: cytosol
Enzyme or catalyst: LOC100830469, UTP:glucose-1-phosphate uridylyltransferase activity (EC 2.7.7.9)
Where:
  UDP-Glc = UDP-alpha-D-glucose(2-)
  G1P = alpha-D-glucose 1-phosphate(2-)
Follows, from another pathway: Phosphoglucomutase
Next: step 3, step 2
Leads on, in another pathway, to: Phosphoglucomutase; Sucrose-phosphate synthase; Phosphoglucomutase (plastid stroma)

Step 2. UDP-glucose 4-epimerase
Equation: UDP-Gal → UDP-Glc
Takes place in: cytosol
Enzyme or catalyst: UDP-glucose 4-epimerase, UDP-glucose 4-epimerase activity (EC 5.1.3.2)
Where:
  UDP-Gal = UDP-alpha-D-galactose(2-)
  UDP-glucose 4-epimerase = any of LOC100844125, LOC100822377, LOC100829118
Next: step 3, step 1, step 4

Step 3. Sucrose synthase
Equation: Fru + UDP-Glc → Suc + UDP
Takes place in: cytosol
Enzyme or catalyst: sucrose synthase, sucrose synthase activity (EC 2.4.1.13)
Where:
  Fru = D-fructose
  Suc = sucrose
  sucrose synthase = any of LOC100841916, LOC100836007, LOC100821418, LOC100820943, LOC100839938, LOC100840503
Next: step 1

Step 4. UDP-glucose 6-dehydrogenase
Equation: UDP-Glc + H2O + 2 NAD+ → UDP-GlcA + 2 NADH
Takes place in: cytosol
Enzyme or catalyst: Homologues of UDP-glucose 6-dehydrogenase (LOC_OS12G25690.1), UDP-glucose 6-dehydrogenase activity (EC 1.1.1.22)
Where:
  UDP-GlcA = UDP-alpha-D-glucuronate(3-)
  Homologues of UDP-glucose 6-dehydrogenase (LOC_OS12G25690.1) = any of LOC100841376, LOC100833535
Leads on, in another pathway, to: UDP-glucuronate decarboxylase

Step 5. Galactokinase
Equation: ATP + Gal → Gal1P + ADP
Takes place in: cytosol
Enzyme or catalyst: LOC100824538, galactokinase activity (EC 2.7.1.6)
Where:
  Gal = aldehydo-D-galactose
  Gal1P = alpha-D-galactose 1-phosphate

Genes (13): LOC100820943, LOC100821418, LOC100822377, LOC100824538, LOC100829118, LOC100830469, LOC100833535, LOC100836007, LOC100839938, LOC100840503, LOC100841376, LOC100841916, LOC100844125

Name of the pathway: Galactose degradation II
Plant Reactome R-BDI-1119452; GO: beta-D-galactose catabolic process via UDP-galactose, Leloir pathway (GO:0033499)

Part of: Carbohydrate metabolism